Organism: Asparagus officinalis
Source: MapMan bin assignment (PLAZA 5.0)

Genes assigned to this bin (2):
- evm.TU.AsparagusV1_01.2627.V1.1
- evm.TU.AsparagusV1_02.777.V1.1

MapMan bin: Protein modification > targeting peptide maturation > mitochondrion > MPP mitochondrial signal peptidase heterodimer > subunit alpha
Identifier: 18.11.2.2.1
Parent bin: Protein modification > targeting peptide maturation > mitochondrion > MPP mitochondrial signal peptidase heterodimer
